EMBL GEMs Streptomyces puniciscabiei TW1S1: Histidine metabolism
Organism: Streptomyces puniciscabiei TW1S1
16 reactions and 20 genes.
The model file names no subsystems; reactions are grouped by the subsystem or pathway that their identifiers have in BiGG, VMH, KEGG or MetaCyc, so a group may be only a fragment of its pathway.

reaction | equation | compartment | EC | gene rule | PMID
Allantoate amidinohydrolase  reversible | Allantoate + H2O <=> (-)-Ureidoglycolate + Urea | cytosol | 3.5.3.4 | WP_069777967.1 or WP_099054925.1 | -
Phosphoribosylpyrophosphate synthetase | ATP + Alpha-D-Ribose 5-phosphate <=> AMP + H+ + 5-Phospho-alpha-D-ribose 1-diphosphate | cytosol | 2.7.6.1 | WP_069776983.1 or WP_069780393.1 | -
ATP phosphoribosyltransferase | ATP + 5-Phospho-alpha-D-ribose 1-diphosphate => Diphosphate + 1-(5-Phosphoribosyl)-ATP | cytosol | 2.4.2.17 | WP_069782019.1 | -
Phosphoribosyl-ATP pyrophosphatase | H2O + 1-(5-Phosphoribosyl)-ATP => H+ + Diphosphate + 1-(5-Phosphoribosyl)-AMP | cytosol | 3.6.1.31 | WP_007491392.1 | -
Phosphoribosyl-AMP cyclohydrolase | H2O + 1-(5-Phosphoribosyl)-AMP => 1-(5-Phosphoribosyl)-5-[(5-phosphoribosylamino)methylideneamino]imidazole-4-carboxamide | cytosol | 3.5.4.19 | WP_069781431.1 | -
1-(5-phosphoribosyl)-5-[(5-phosphoribosylamino)methylideneamino)imidazole-4-carboxamide isomerase | 1-(5-Phosphoribosyl)-5-[(5-phosphoribosylamino)methylideneamino]imidazole-4-carboxamide <=> 5-[(5-phospho-1-deoxyribulos-1-ylamino)methylideneamino]-1-(5-phosphoribosyl)imidazole-4-carboxamide | cytosol | 5.3.1.16 | WP_069781424.1 | -
Imidazole-glycerol-3-phosphate synthase | L-Glutamine + 5-[(5-phospho-1-deoxyribulos-1-ylamino)methylideneamino]-1-(5-phosphoribosyl)imidazole-4-carboxamide => 5-Amino-1-(5-Phospho-D-ribosyl)imidazole-4-carboxamide + D-erythro-1-(Imidazol-4-yl)glycerol 3-phosphate + L-Glutamate + H+ | cytosol | 4.1.3.- | WP_069781426.1 | -
Imidazoleglycerol-phosphate dehydratase | D-erythro-1-(Imidazol-4-yl)glycerol 3-phosphate => H2O + 3-(Imidazol-4-yl)-2-oxopropyl phosphate | cytosol | 4.2.1.19 | WP_030783530.1 | -
Histidinol-phosphate transaminase | L-Glutamate + 3-(Imidazol-4-yl)-2-oxopropyl phosphate => 2-Oxoglutarate + L-Histidinol phosphate | cytosol | 2.6.1.9 | WP_069779880.1 or WP_069781422.1 or WP_079161567.1 | -
Histidinol-phosphatase | H2O + L-Histidinol phosphate => L-Histidinol + Phosphate | cytosol | 3.1.3.15 | WP_069777845.1 | -
Histidinol dehydrogenase | H2O + L-Histidinol + 2 NAD+ => 3 H+ + L-Histidine + 2 NADH | cytosol | 1.1.1.23 | WP_069781421.1 | -
Histidase r | L-Histidine => Ammonium + Urocanate | cytosol | 4.3.1.3 | WP_069779043.1 or WP_069780436.1 | -
Urocanase | H2O + Urocanate => 4-Imidazolone-5-propanoate | cytosol | 4.2.1.49 | WP_069780443.1 | -
Imidazolonepropionase | H2O + 4-Imidazolone-5-propanoate => H+ + N-Formimidoyl-L-glutamate | cytosol | 3.5.2.7 | WP_069780445.1 | -
FORGLUIH | 2 H+ + H2O + N-Formimidoyl-L-glutamate => Ammonia + N-Formyl-L-glutamate | cytosol | 3.5.3.13 | WP_069780444.1 | -
N-Formyl-L-glutamate amidohydrolase | H2O + N-Formyl-L-glutamate => Formate + L-Glutamate + 2 H+ | cytosol | 3.5.1.68 | - | -

Genes: WP_069777967.1, WP_099054925.1, WP_069782019.1, WP_069780444.1, WP_069779043.1, WP_069780436.1, WP_069781421.1, WP_069777845.1, WP_069779880.1, WP_069781422.1, WP_079161567.1, WP_069781426.1, WP_030783530.1, WP_069780445.1, WP_069781431.1, WP_007491392.1, WP_069781424.1, WP_069776983.1, WP_069780393.1, WP_069780443.1